# Streptomyces sp. So13.3

Carbohydrate-active enzymes of this genome, by CAZy family (locus or protein name [GenBank protein]).
Taxonomy ID: 2136173
Lineage: cellular organisms; Bacteria; Bacillati; Actinomycetota; Actinomycetes; Kitasatosporales; Streptomycetaceae; Streptomyces; unclassified Streptomyces
Glycoside Hydrolases (GH) in 162 proteins; GlycosylTransferases (GT) in 60 proteins; Polysaccharide Lyases (PL) in 9 proteins; Carbohydrate Esterases (CE) in 12 proteins; Auxiliary Activitys (AA) in 2 proteins; Carbohydrate-Binding Modules (CBM) in 108 proteins

GH1
  C8250_036435 [QNA76627.1]
  C8250_017880 [QNA73543.1]
  C8250_036735 [QNA76677.1]
  C8250_032625 [QNA78327.1]
GH2
  C8250_034590 [QNA78376.1]
  C8250_033790 [QNA76196.1]
GH2+CBM42
  C8250_036535 [QNA76644.1]
GH3
  C8250_008070 (fragment) [QNA71863.1]
  C8250_010370 (fragment) [QNA72259.1]
  C8250_016300 [QNA73273.1]
  C8250_028025 [QNA75225.1]
  C8250_017735 [QNA73518.1]
  C8250_037495 [QNA78430.1]
  C8250_034375 [QNA76284.1]
GH3+CBM6
  C8250_004270 [QNA71235.1]
  C8250_003775 (fragment) [QNA77699.1]
GH4
  C8250_017515 [QNA73477.1]
  C8250_016785 [QNA73356.1]
GH5
  C8250_016790 (fragment) [QNA73357.1]
  C8250_009785 [QNA72155.1]
  C8250_017635 [QNA73500.1]
GH5+CBM2
  C8250_036545 [QNA78413.1]
GH5+CBM46
  C8250_000895 (fragment) [QNA70696.1]
  C8250_000890 [QNA70695.1]
GH6
  C8250_036540 [QNA76645.1]
GH8
  C8250_037560 [QNA78432.1]
GH9
  C8250_016460 [QNA73295.1]
  C8250_038475 [QNA76970.1]
GH10+CBM13+GH62
  C8250_000855 [QNA70689.1]
GH12
  C8250_003810 [QNA71160.1]
GH12+CBM13
  C8250_001390 [QNA77655.1]
GH13
  C8250_014895 [QNA73031.1]
  C8250_014970 [QNA73045.1]
  C8250_032105 (TreY) [QNA75918.1]
  C8250_040045 [QNA77212.1]
  C8250_029445 [QNA75464.1]
  C8250_029440 (TreS) [QNA75463.1]
  C8250_042400 [QNA77549.1]
GH13+CBM20
  C8250_010410 [QNA72266.1]
GH13+CBM41+CBM41+CBM48+GH13
  C8250_014875 (PulA) [QNA77939.1]
GH15
  C8250_013165 [QNA72736.1]
  C8250_012850 [QNA72683.1]
  C8250_001450 [QNA70785.1]
  C8250_038920 [QNA77044.1]
  C8250_033860 [QNA76205.1]
GH16
  C8250_004930 [QNA71339.1]
  C8250_005020 [QNA77735.1]
GH16+CBM13
  C8250_039320 [QNA77105.1]
GH18
  C8250_038750 [QNA77017.1]
  C8250_027205 [QNA75090.1]
  C8250_029405 [QNA75458.1]
  C8250_010950 [QNA77852.1]
GH18+CBM13
  C8250_005835 [QNA71490.1]
GH18+CBM16
  C8250_005880 [QNA71498.1]
GH18+CBM35
  C8250_041840 [QNA77482.1]
GH18+CBM5
  C8250_004555 [QNA71282.1]
  C8250_010760 [QNA77849.1]
  C8250_018030 [QNA73565.1]
GH20
  C8250_018500 [QNA73642.1]
  C8250_032355 [QNA75961.1]
  C8250_017825 [QNA73535.1]
  C8250_026280 [QNA74935.1]
GH20+CBM13
  C8250_040970 [QNA77347.1]
GH20+CBM32
  C8250_030300 [QNA75607.1]
GH23
  C8250_023895 [QNA74531.1]
GH25
  C8250_028215 [QNA75257.1]
GH27+CBM13
  C8250_034565 [QNA76314.1]
  C8250_038740 [QNA77015.1]
GH27+CBM35
  C8250_038425 [QNA76962.1]
  C8250_032415 (fragment) [QNA78319.1]
GH27+CBM51+CBM51
  C8250_005945 [QNA71508.1]
GH28
  C8250_034585 [QNA76317.1]
GH29
  C8250_006340 [QNA71575.1]
  C8250_041630 [QNA77447.1]
GH30+CBM13
  C8250_036775 [QNA78420.1]
  C8250_034395 [QNA76288.1]
GH30+CBM32
  C8250_034405 [QNA76289.1]
GH31
  C8250_008225 [QNA71891.1]
  C8250_003770 [QNA71155.1]
GH31+CBM51
  C8250_012235 [QNA72578.1]
GH35
  C8250_034330 [QNA76277.1]
  C8250_042200 [QNA77529.1]
  C8250_029965 [QNA75551.1]
GH36
  C8250_033665 [QNA76173.1]
  C8250_038415 [QNA76960.1]
GH38
  C8250_009775 [QNA72153.1]
  C8250_032285 [QNA75949.1]
GH42
  C8250_003800 [QNA71159.1]
GH46
  C8250_037445 [QNA76806.1]
GH51
  C8250_003880 [QNA71172.1]
GH55
  C8250_041340 [QNA78545.1]
GH59+CBM13
  C8250_037595 [QNA78433.1]
  C8250_034635 [QNA78378.1]
  C8250_040350 [QNA77258.1]
GH64
  C8250_036415 (fragment) [QNA76623.1]
  C8250_038275 [QNA76937.1]
GH65
  C8250_040680 [QNA77304.1]
GH74
  C8250_003795 [QNA71158.1]
GH75+CBM35
  C8250_041845 [QNA77483.1]
GH76
  C8250_038300 [QNA78453.1]
GH77
  C8250_017470 (MalQ) [QNA73470.1]
GH79
  C8250_042715 [QNA77593.1]
GH85
  C8250_009780 [QNA72154.1]
GH87
  C8250_023305 [QNA74435.1]
GH87+CBM32+CBM32
  C8250_010595 [QNA72298.1]
GH89+CBM13
  C8250_002065 [QNA70877.1]
GH92
  C8250_038525 [QNA76978.1]
GH92+CBM32+CBM32
  C8250_005575 [QNA77743.1]
GH95
  C8250_038430 [QNA76963.1]
GH101
  C8250_013885 [QNA72860.1]
GH105
  C8250_034570 (fragment) [QNA76315.1]
  C8250_037545 [QNA76821.1]
GH114
  C8250_021100 [QNA74079.1]
GH128
  C8250_005515 [QNA71438.1]
GH135
  C8250_021095 [QNA74078.1]
GH136
  C8250_037160 [QNA76756.1]
GH141
  C8250_032140 [QNA75924.1]
GH154
  C8250_033795 [QNA76197.1]
GH176
  C8250_031230 [QNA78295.1]
GH178
  C8250_015910 [QNA73205.1]
GH184
  C8250_009425 [QNA72097.1]
  C8250_015285 [QNA73100.1]
  C8250_027460 [QNA75133.1]
GH195+CBM32
  C8250_036460 [QNA76631.1]
GHnc
  C8250_012745 [QNA72666.1]
  C8250_013780 [QNA72844.1]
  C8250_013000 [QNA72704.1]
  C8250_003625 [QNA71128.1]
  C8250_040250 [QNA77243.1]
  C8250_023200 [QNA74416.1]
  C8250_026985 [QNA75056.1]
  C8250_027675 [QNA75169.1]
GHnc+CBM50
  C8250_012740 [QNA72665.1]
  C8250_037450 [QNA76807.1]
  C8250_019155 [QNA73752.1]
GT1
  C8250_005770 [QNA71481.1]
  C8250_037095 [QNA76743.1]
GT2
  C8250_008760 [QNA71982.1]
  C8250_017080 [QNA73403.1]
  C8250_010710 [QNA72318.1]
  C8250_010885 [QNA72350.1]
  C8250_009715 [QNA72142.1]
  C8250_018895 [QNA73710.1]
  C8250_020115 [QNA73915.1]
  C8250_019210 [QNA73763.1]
  C8250_018640 [QNA73666.1]
  C8250_038905 [QNA77042.1]
  C8250_033035 [QNA76069.1]
  C8250_031845 [QNA75875.1]
  C8250_036010 [QNA76555.1]
  C8250_009510 [QNA77828.1]
  C8250_026335 [QNA74946.1]
  C8250_018630 [QNA73664.1]
  C8250_021860 [QNA74202.1]
  C8250_004925 [QNA77734.1]
  C8250_020110 [QNA73914.1]
GT4
  C8250_011285 [QNA72422.1]
  C8250_015170 [QNA73080.1]
  C8250_008350 [QNA71911.1]
  C8250_015920 [QNA73207.1]
  C8250_014445 [QNA72954.1]
  C8250_009720 (fragment) [QNA72143.1]
  C8250_009110 (fragment) [QNA72041.1]
  C8250_012710 [QNA72660.1]
  C8250_005680 (GlgA) [QNA71465.1]
  C8250_008345 [QNA71910.1]
  C8250_012855 [QNA72684.1]
  C8250_015150 [QNA73077.1]
  C8250_027660 [QNA75167.1]
  C8250_021070 [QNA74073.1]
  C8250_024190 (MshA) [QNA78139.1]
  C8250_023225 [QNA74421.1]
  C8250_023250 [QNA74424.1]
  C8250_035935 [QNA76541.1]
  C8250_035975 [QNA76549.1]
GT20
  C8250_020545 [QNA73990.1]
GT28
  C8250_014190 (MurG) [QNA72910.1]
  C8250_029320 [QNA75445.1]
GT35
  C8250_029485 [QNA75471.1]
GT39
  C8250_019455 [QNA78031.1]
GT51
  C8250_021400 [QNA74124.1]
  C8250_022365 [QNA74282.1]
  C8250_018240 [QNA73597.1]
GT81
  C8250_020540 [QNA73989.1]
GT87
  C8250_020465 (fragment) [QNA78052.1]
  C8250_016985 [QNA77977.1]
GT119
  C8250_014195 (FtsW) [QNA72911.1]
  C8250_017140 (RodA) [QNA73414.1]
  C8250_022620 [QNA74326.1]
  C8250_028305 [QNA75270.1]
GT121
  C8250_023240 [QNA78121.1]
GTnc
  C8250_033590 [QNA78350.1]
  C8250_041465 [QNA78546.1]
  C8250_018830 [QNA73698.1]
PL1
  C8250_003835 [QNA71165.1]
  C8250_003920 [QNA77703.1]
PL6
  C8250_041635 [QNA77448.1]
  C8250_041640 [QNA77449.1]
PL7
  C8250_004140 [QNA71214.1]
PL8
  C8250_029970 [QNA75552.1]
PL12
  C8250_035960 [QNA76546.1]
PL38
  C8250_010880 [QNA72349.1]
PLnc
  C8250_024200 [QNA74584.1]
CE1
  C8250_005055 [QNA71360.1]
CE4
  C8250_012665 [QNA72653.1]
  C8250_038925 [QNA77045.1]
  C8250_001040 [QNA77650.1]
  C8250_024785 [QNA74677.1]
  C8250_028295 [QNA75268.1]
  C8250_018005 [QNA78000.1]
CE4+GT2
  C8250_041980 [QNA77503.1]
CE9
  C8250_020575 (NagA) [QNA73995.1]
CE14
  C8250_035390 [QNA76447.1]
  C8250_026775 (McA) [QNA75017.1]
  C8250_027395 (MshB) [QNA75124.1]
AA10
  C8250_013050 [QNA72713.1]
  C8250_012605 [QNA72641.1]
CBM2+GH18
  C8250_008215 [QNA71889.1]
  C8250_017885 [QNA73544.1]
  C8250_028765 [QNA75348.1]
CBM2+GH6
  C8250_019470 [QNA73808.1]
CBM3+GHnc
  C8250_032350 [QNA78317.1]
CBM5
  C8250_004780 [QNA77729.1]
CBM5+CBM12+GH19
  C8250_005075 [QNA71363.1]
CBM6+CBM6
  C8250_037775 [QNA76857.1]
CBM12
  C8250_004830 [QNA71322.1]
CBM13
  C8250_001220 [QNA70747.1]
  C8250_007060 [QNA71697.1]
  C8250_004145 [QNA71215.1]
  C8250_006095 [QNA71534.1]
  C8250_010330 [QNA72251.1]
  C8250_001250 [QNA70753.1]
  C8250_002480 (fragment) [QNA70949.1]
  C8250_004810 [QNA71320.1]
  C8250_000420 [QNA70629.1]
  C8250_007940 [QNA71841.1]
  C8250_002455 [QNA70944.1]
  C8250_010335 [QNA72252.1]
  C8250_035325 [QNA76439.1]
  C8250_027060 [QNA78203.1]
  C8250_003755 [QNA77698.1]
  C8250_035310 [QNA76436.1]
  C8250_038350 [QNA78456.1]
  C8250_042205 [QNA77530.1]
  C8250_029610 [QNA75490.1]
  C8250_002545 [QNA77677.1]
  C8250_034580 [QNA78375.1]
  C8250_035895 [QNA76535.1]
  C8250_039315 [QNA77104.1]
CBM13+CBM32
  C8250_006075 [QNA77754.1]
CBM16+GH18
  C8250_026885 [QNA75038.1]
  C8250_028265 [QNA78240.1]
CBM32
  C8250_007545 [QNA71777.1]
  C8250_036795 [QNA76688.1]
  C8250_034320 [QNA76275.1]
  C8250_005200 [QNA77740.1]
  C8250_017480 (fragment) [QNA77991.1]
CBM32+CBM32+CBM32+GH16
  C8250_036580 [QNA76652.1]
CBM32+CBM32+CBM32+GH87
  C8250_036455 [QNA78410.1]
CBM32+CBM32+GH16+GH158+CBM32
  C8250_034315 [QNA76274.1]
CBM32+CBM32+GH3
  C8250_004605 [QNA71290.1]
CBM32+CBM32+GH55
  C8250_034305 [QNA76273.1]
  C8250_036600 [QNA76655.1]
CBM32+GH3
  C8250_007590 [QNA71786.1]
CBM32+GH46
  C8250_040490 [QNA77275.1]
CBM35
  C8250_041835 [QNA77481.1]
  C8250_020585 [QNA73997.1]
CBM35+GH28
  C8250_037550 [QNA76822.1]
CBM42
  C8250_000860 [QNA70690.1]
CBM48+GH13
  C8250_042405 (PulA) [QNA77550.1]
  C8250_032110 (GlgX) [QNA75919.1]
  C8250_029520 (GlgX) [QNA78263.1]
  C8250_032060 (TreZ) [QNA78312.1]
  C8250_042375 [QNA77545.1]
CBM50
  C8250_010655 [QNA72309.1]
  C8250_019160 [QNA73753.1]
CBM56+GH55
  C8250_038715 [QNA78467.1]
CBM56+GH64
  C8250_007425 (fragment) [QNA77790.1]
CBM63
  C8250_000870 [QNA70692.1]
CBM67+CBM67+GH78
  C8250_040085 [QNA77219.1]
CBMnc
  C8250_040025 [QNA78502.1]
  C8250_041425 [QNA77414.1]
  C8250_033915 [QNA76212.1]